Glycolysis / Gluconeogenesis - Paracoccus aminophilus
KEGG pathway pami00010
Organism: Paracoccus aminophilus (Prokaryotes > Bacteria > Alphaproteobacteria > Paracoccus)
Projected from a reference pathway through KEGG orthologs, so not all of it need apply to this organism.
Class: Metabolism > Carbohydrate metabolism

## Gluconeogenesis, oxaloacetate => fructose-6P (module M00003, complete in this genome)
Step 1: Oxaloacetate => Phosphoenolpyruvate. ATP + Oxaloacetate <=> ADP + Phosphoenolpyruvate + CO2 (R00341, EC 4.1.1.49). Catalysed by phosphoenolpyruvate carboxykinase (ATP): JCM7686_0645.
Step 2: Phosphoenolpyruvate <=> 2-Phospho-D-glycerate. 2-Phospho-D-glycerate <=> Phosphoenolpyruvate + H2O (R00658, EC 4.2.1.11). Catalysed by enolase 1/2/3: JCM7686_1636.
Step 3: 2-Phospho-D-glycerate <=> 3-Phospho-D-glycerate (R01518, EC 5.4.2.12). Catalysed by 2,3-bisphosphoglycerate-independent phosphoglycerate mutase: JCM7686_0391.
Step 4: 3-Phospho-D-glycerate <=> 3-Phospho-D-glyceroyl phosphate. ATP + 3-Phospho-D-glycerate <=> ADP + 3-Phospho-D-glyceroyl phosphate (R01512, EC 2.7.2.3). Catalysed by phosphoglycerate kinase: JCM7686_0857.
Step 5: 3-Phospho-D-glyceroyl phosphate <=> D-Glyceraldehyde 3-phosphate. D-Glyceraldehyde 3-phosphate + Orthophosphate + NAD+ <=> 3-Phospho-D-glyceroyl phosphate + NADH + H+ (R01061, EC 1.2.1.12). Catalysed by glyceraldehyde 3-phosphate dehydrogenase (phosphorylating): JCM7686_0710.
Step 6: D-Glyceraldehyde 3-phosphate <=> Glycerone phosphate (R01015, EC 5.3.1.1). Catalysed by triosephosphate isomerase (TIM): JCM7686_0932.
Step 7: Glycerone phosphate + D-Glyceraldehyde 3-phosphate <=> D-Fructose 1,6-bisphosphate. D-Fructose 1,6-bisphosphate <=> Glycerone phosphate + D-Glyceraldehyde 3-phosphate (R01068, EC 4.1.2.13). Catalysed by fructose-bisphosphate aldolase, class I: JCM7686_0855.
Step 8: D-Fructose 1,6-bisphosphate => D-Fructose 6-phosphate. D-Fructose 1,6-bisphosphate + H2O <=> D-Fructose 6-phosphate + Orthophosphate (R00762, EC 3.1.3.11). Catalysed by fructose-1,6-bisphosphatase II / sedoheptulose-1,7-bisphosphatase: JCM7686_1079.

## Pyruvate oxidation, pyruvate => acetyl-CoA (module M00307, complete in this genome)
Step 1: Pyruvate + Thiamin diphosphate => 2-(alpha-Hydroxyethyl)thiamine diphosphate. Pyruvate + Thiamin diphosphate <=> 2-(alpha-Hydroxyethyl)thiamine diphosphate + CO2 (R00014, EC 1.2.4.1). Catalysed by pyruvate dehydrogenase E1 component subunit alpha: JCM7686_1055; pyruvate dehydrogenase E1 component subunit beta: JCM7686_1054.
Step 2: 2-(alpha-Hydroxyethyl)thiamine diphosphate + Enzyme N6-(lipoyl)lysine <=> [Dihydrolipoyllysine-residue acetyltransferase] S-acetyldihydrolipoyllysine + Thiamin diphosphate (R03270, EC 1.2.4.1). Catalysed by pyruvate dehydrogenase E1 component subunit alpha: JCM7686_1055; pyruvate dehydrogenase E1 component subunit beta: JCM7686_1054.
Step 3: [Dihydrolipoyllysine-residue acetyltransferase] S-acetyldihydrolipoyllysine <=> Acetyl-CoA + Enzyme N6-(dihydrolipoyl)lysine. Acetyl-CoA + Enzyme N6-(dihydrolipoyl)lysine <=> CoA + [Dihydrolipoyllysine-residue acetyltransferase] S-acetyldihydrolipoyllysine (R02569, EC 2.3.1.12). Catalysed by pyruvate dehydrogenase E2 component (dihydrolipoyllysine-residue acetyltransferase): JCM7686_1053.
Alternative to steps 1-3: Pyruvate => Acetyl-CoA. Pyruvate + CoA + NAD+ <=> Acetyl-CoA + CO2 + NADH + H+ (R00209, EC 1.2.1.104). Catalysed by pyruvate dehydrogenase E1 component subunit alpha: JCM7686_1055; pyruvate dehydrogenase E1 component subunit beta: JCM7686_1054; dihydrolipoyl dehydrogenase: JCM7686_2588, JCM7686_3331, JCM7686_2526; pyruvate dehydrogenase E2 component (dihydrolipoyllysine-residue acetyltransferase): JCM7686_1053.
Step 4: Enzyme N6-(dihydrolipoyl)lysine <=> Enzyme N6-(lipoyl)lysine. Enzyme N6-(dihydrolipoyl)lysine + NAD+ <=> Enzyme N6-(lipoyl)lysine + NADH + H+ (R07618, EC 1.8.1.4). Catalysed by dihydrolipoyl dehydrogenase: JCM7686_2588, JCM7686_3331, JCM7686_2526.

## Glycolysis (Embden-Meyerhof pathway), glucose => pyruvate (module M00001, partly present)
Step 1: alpha-D-Glucose => alpha-D-Glucose 6-phosphate. ATP + alpha-D-Glucose <=> ADP + alpha-D-Glucose 6-phosphate (R01786, EC 2.7.1.2). Catalysed by glucokinase: JCM7686_pAMI5p229.
Step 2: alpha-D-Glucose 6-phosphate <=> D-Fructose 6-phosphate (R13199, EC 5.3.1.9). Catalysed by glucose-6-phosphate isomerase: JCM7686_0841.
Step 3: D-Fructose 6-phosphate => D-Fructose 1,6-bisphosphate. Reaction R00756 or R05805. No gene is listed for this step.
Step 4: D-Fructose 1,6-bisphosphate <=> Glycerone phosphate + D-Glyceraldehyde 3-phosphate. Reaction R01068 (JCM7686_0855), as in step 7 of module M00003.
Step 5: Glycerone phosphate <=> D-Glyceraldehyde 3-phosphate. Reaction R01015 (JCM7686_0932), as in step 6 of module M00003.
Step 6: D-Glyceraldehyde 3-phosphate <=> 3-Phospho-D-glyceroyl phosphate. Reaction R01061 (JCM7686_0710), as in step 5 of module M00003.
Step 7: 3-Phospho-D-glyceroyl phosphate <=> 3-Phospho-D-glycerate. Reaction R01512 (JCM7686_0857), as in step 4 of module M00003.
Step 8: 3-Phospho-D-glycerate <=> 2-Phospho-D-glycerate. Reaction R01518 (JCM7686_0391), as in step 3 of module M00003.
Step 9: 2-Phospho-D-glycerate <=> Phosphoenolpyruvate. Reaction R00658 (JCM7686_1636), as in step 2 of module M00003.
Step 10: Phosphoenolpyruvate => Pyruvate. ATP + Pyruvate <=> ADP + Phosphoenolpyruvate (R00200, EC 2.7.1.40). Catalysed by pyruvate kinase: JCM7686_0404.

## Further reactions
alpha-D-Glucose <=> beta-D-Glucose (R01602, EC 5.1.3.3). Catalysed by aldose 1-epimerase: JCM7686_3309.
beta-D-Glucose => beta-D-Glucose 6-phosphate. ATP + beta-D-Glucose <=> ADP + beta-D-Glucose 6-phosphate (R01600, EC 2.7.1.2). Catalysed by glucokinase: JCM7686_pAMI5p229.
alpha-D-Glucose 6-phosphate <=> beta-D-Glucose 6-phosphate (R02739, EC 5.3.1.9). Catalysed by glucose-6-phosphate isomerase: JCM7686_0841.
alpha-D-Glucose 6-phosphate <=> beta-D-Fructose 6-phosphate (R02740, EC 5.3.1.9). Catalysed by glucose-6-phosphate isomerase: JCM7686_0841.
Pyruvate <=> Phosphoenolpyruvate. ATP + Pyruvate + Orthophosphate <=> AMP + Phosphoenolpyruvate + Diphosphate (R00206, EC 2.7.9.1). Catalysed by pyruvate, orthophosphate dikinase: JCM7686_2602.
Acetate => Acetyl-CoA. ATP + Acetate + CoA <=> AMP + Diphosphate + Acetyl-CoA (R00235, EC 6.2.1.1). Catalysed by acetyl-CoA synthetase: JCM7686_1982.
Acetaldehyde <=> Acetate. Acetaldehyde + NAD+ + H2O <=> Acetate + NADH + H+ (R00710, EC 1.2.1.3). Catalysed by aldehyde dehydrogenase (NAD+): JCM7686_1806, JCM7686_1762, JCM7686_1061, JCM7686_3330, JCM7686_3319, JCM7686_pAMI1p045, JCM7686_pAMI6p027.
Acetaldehyde <=> Acetate. Acetaldehyde + NADP+ + H2O <=> Acetate + NADPH + H+ (R00711, EC 1.2.1.-). Catalysed by aldehyde dehydrogenase: JCM7686_3396.
Ethanol <=> Acetaldehyde. Ethanol + NAD+ <=> Acetaldehyde + NADH + H+ (R00754, EC 1.1.1.1). Catalysed by S-(hydroxymethyl)glutathione dehydrogenase / alcohol dehydrogenase: JCM7686_0086.
D-Glucose 1-phosphate <=> alpha-D-Glucose 6-phosphate (R00959, EC 5.4.2.2). Catalysed by phosphoglucomutase: JCM7686_0139.

## Modules complete in this genome
Glycolysis, core module involving three-carbon compounds (M00002)
Gluconeogenesis, oxaloacetate => fructose-6P (M00003)
Pyruvate oxidation, pyruvate => acetyl-CoA (M00307)
